One subsystem of AGORA2 Dorea formicigenerans ERR1204069, a genome-scale metabolic model of Dorea formicigenerans ERR1204069, version 2.01: 13 reactions and 19 genes.

1. aldehyde dehydrogenase (aminoacetaldehyde, nad[c]), EC 1.2.1.3
   Aminoacetaldehyde + H2O + NAD+ <-> Glycine + 2 H+ + NADH  (cytosol)
   Genes: ERR1204069.contigs.RAST.CDS.1606
   MetaNetX MNXR27865

2. acetaldehyde dehydrogenase (acetylating), EC 1.2.1.10
   Acetaldehyde + CoA + NAD+ <-> Acetyl-CoA + H+ + NADH  (cytosol)
   Genes: ERR1204069.contigs.RAST.CDS.636
   MetaNetX MNXR353

3. Acetyl-CoA:carbon-dioxide ligase (ADP-forming), EC 6.4.1.2
   Acetyl-CoA + Carboxybiotin-carboxyl-carrier protein -> Holocarboxylase (biotin covalent bound to Lys residue of apoC) + Malonyl-CoA  (cytosol)
   Genes: ERR1204069.contigs.RAST.CDS.2045 and (ERR1204069.contigs.RAST.CDS.2045 or ERR1204069.contigs.RAST.CDS.2229)
   MetaNetX MNXR48676

4. Pyruvate-flavodoxin oxidoreductase (EC 1.2.7.-), EC 1.2.7.1
   Acetyl-CoA + CO2 + Reduced ferredoxin <-> CoA + Oxidized ferredoxin + H+ + Pyruvate  (cytosol)
   Genes: ERR1204069.contigs.RAST.CDS.358 or ERR1204069.contigs.RAST.CDS.361 or ERR1204069.contigs.RAST.CDS.360 or ERR1204069.contigs.RAST.CDS.359 or ERR1204069.contigs.RAST.CDS.2814
   MetaNetX MNXR84837

5. pyruvate formate lyase, EC 2.3.1.54
   CoA + Pyruvate -> Acetyl-CoA + Formate  (cytosol)
   Genes: ERR1204069.contigs.RAST.CDS.1923 or (ERR1204069.contigs.RAST.CDS.2422 or ERR1204069.contigs.RAST.CDS.1924)
   MetaNetX MNXR4175

6. phosphotransacetylase, EC 2.3.1.8
   Acetyl-CoA + phosphate <-> Acetyl phosphate + CoA  (cytosol)
   Genes: ERR1204069.contigs.RAST.CDS.1880
   MetaNetX MNXR4502

7. acetate kinase, EC 2.7.2.1
   Acetate + ATP <-> Acetyl phosphate + ADP  (cytosol)
   Genes: ERR1204069.contigs.RAST.CDS.1881
   MetaNetX MNXR390

8. alcohol dehydrogenase (glycerol), EC 1.1.1.1
   D-Glyceraldehyde + H+ + NADH <-> Glycerol + NAD+  (cytosol)
   Genes: ERR1204069.contigs.RAST.CDS.636
   MetaNetX MNXR68334

9. alcohol dehydrogenase (butanol), EC 1.1.1.-
   butanol + NAD+ <-> Butanal + H+ + NADH  (cytosol)
   Genes: unknown gene and ERR1204069.contigs.RAST.CDS.2751
   MetaNetX MNXR15352

10. Malic Enzyme (NADP), EC 1.1.1.40
   L-malate + NADP+ -> CO2 + NADPH + Pyruvate  (cytosol)
   Genes: ERR1204069.contigs.RAST.CDS.1046
   Rhea 18256; KEGG R00216; MetaNetX MNXR101443

11. Methylglyoxal Synthase, EC 4.2.3.3
   Dihydroxyacetone phosphate -> methylglyoxal + phosphate  (cytosol)
   Genes: ERR1204069.contigs.RAST.CDS.1959
   Rhea 17940; KEGG R01016; MetaNetX MNXR101551

12. Lactoylglutathione Lyase, EC 4.4.1.5
   Reduced glutathione + methylglyoxal -> (R)-S-lactoylglutathionate(1-)  (cytosol)
   Genes: ERR1204069.contigs.RAST.CDS.700
   Rhea 19072; KEGG R02530; MetaNetX MNXR100355

13. Hydroxyacylglutathione Hydrolase, EC 3.1.2.6
   H2O + (R)-S-lactoylglutathionate(1-) -> Reduced glutathione + H+ + D-lactate  (cytosol)
   Genes: ERR1204069.contigs.RAST.CDS.2704
   Rhea 25248; KEGG R01736; MetaNetX MNXR100353

Genes: ERR1204069.contigs.RAST.CDS.1606, ERR1204069.contigs.RAST.CDS.636, ERR1204069.contigs.RAST.CDS.2045, ERR1204069.contigs.RAST.CDS.2229, ERR1204069.contigs.RAST.CDS.1881, ERR1204069.contigs.RAST.CDS.2751, ERR1204069.contigs.RAST.CDS.2704, ERR1204069.contigs.RAST.CDS.700, ERR1204069.contigs.RAST.CDS.1046, ERR1204069.contigs.RAST.CDS.1959, ERR1204069.contigs.RAST.CDS.1923, ERR1204069.contigs.RAST.CDS.2422, ERR1204069.contigs.RAST.CDS.1924, ERR1204069.contigs.RAST.CDS.358, ERR1204069.contigs.RAST.CDS.361, ERR1204069.contigs.RAST.CDS.360, ERR1204069.contigs.RAST.CDS.359, ERR1204069.contigs.RAST.CDS.2814, ERR1204069.contigs.RAST.CDS.1880

Subsystem: Pyruvate metabolism